One subsystem of EMBL GEMs Schleiferia thermophila str Yellowstone, a genome-scale metabolic model of Schleiferia thermophila str Yellowstone: 3 reactions.
The model file names no subsystems; reactions are grouped by the subsystem or pathway that their identifiers have in BiGG, VMH, KEGG or MetaCyc, so a group may be only a fragment of its pathway.

1. FAO10
   ATP + 9 CoA + 7 FAD + 8 H2O + 8 NAD+ + Octadecenoate (n-C18:1) => 9 Acetyl-CoA + AMP + 7 FADH2 + 8 H+ + 8 NADH + Diphosphate  (cytosol)

2. Fatty acid oxidation (n-C16:0)
   ATP + 8 CoA + 7 FAD + 7 H2O + Hexadecanoate (n-C16:0) + 7 NAD+ => 8 Acetyl-CoA + AMP + 7 FADH2 + 7 H+ + 7 NADH + Diphosphate  (cytosol)

3. Fatty acid oxidation (octadecanoate)
   ATP + 9 CoA + 8 FAD + 8 H2O + 8 NAD+ + Octadecanoate (n-C18:0) => 9 Acetyl-CoA + AMP + 8 FADH2 + 8 H+ + 8 NADH + Diphosphate  (cytosol)

Subsystem: Fatty Acid Metabolism